# Ribosome biogenesis in eukaryotes - Erwinia sp. E602
KEGG pathway erwe03008
Organism: Erwinia sp. E602 (Prokaryotes > Bacteria > Enterobacteria > Erwinia)
Projected from a reference pathway through KEGG orthologs, so not all of it need apply to this organism.
Class: Genetic Information Processing > Translation

[Genes]
GKQ23_06815: ribonuclease III [K03685; EC 3.1.26.3]
GKQ23_21200: oligoribonuclease [K13288; EC 3.1.-.-]
GKQ23_06655: serine protein kinase RIO [K07178; EC 2.7.11.1]
